Pyridoxine 5'-phosphate biosynthesis in Actinopolyspora alba

Class: Cofactor biosynthesis. Proteins placed by automatic annotation (unreviewed entries).

Sub-pathway: pyridoxine 5'-phosphate from D-erythrose 4-phosphate
Step 3 of 5: phosphoserine transaminase (EC 2.6.1.52). Genes: serC (SAMN04487819_108107, A0A1I1Y1J9)
  4-(phosphooxy)-L-threonine + 2-oxoglutarate = (R)-3-hydroxy-2-oxo-4-phosphooxybutanoate + L-glutamate [RHEA:16573]
  O-phospho-L-serine + 2-oxoglutarate = 3-phosphooxypyruvate + L-glutamate [RHEA:14329]
